Pathway: Non-homologous end-joining - Paenibacillus psychroresistens
KEGG pathway ppsc03450
Organism: Paenibacillus psychroresistens (Prokaryotes > Bacteria > Bacilli > Paenibacillus)
Derived from the reference map by orthology, which does not show that the pathway is active here.
Class: Genetic Information Processing > Replication and repair

Nonhomologous end joining (NHEJ) eliminates DNA double-strand breaks (DSBs) by direct ligation. NHEJ involves binding of the KU heterodimer to double-stranded DNA ends, recruitment of DNA-PKcs (MRX complex in yeast), processing of ends, and recruitment of the DNA ligase IV (LIG4)-XRCC4 complex, which brings about ligation. A recent study shows that bacteria accomplish NHEJ using just two proteins (Ku and DNA ligase), whereas eukaryotes require many factors. NHEJ repairs DSBs at all stages of the cell cycle, bringing about the ligation of two DNA DSBs without the need for sequence homology, and so is error-prone.

Genes:
  EHS13_20200: Ku protein [K10979]
  EHS13_07975: Ku protein [K10979]
  EHS13_15365: Ku protein [K10979]
  EHS13_07980: DNA polymerase domain-containing protein [K01971; EC 6.5.1.1]
  EHS13_07985: DNA ligase [K01971; EC 6.5.1.1]
  EHS13_15370: DNA polymerase domain-containing protein [K01971; EC 6.5.1.1]
